EMBL GEMs Thermobifida cellulosilytica TB100, a genome-scale metabolic model of Thermobifida cellulosilytica TB100: subsystems with one or two reactions
The model file names no subsystems; reactions are grouped by the subsystem or pathway that their identifiers have in BiGG, VMH, KEGG or MetaCyc, so a group may be only a fragment of its pathway.

1. R Propane 1 2 diol dehydratase
   (R)-Propane-1,2-diol -> H2O + Propanal  (cytosol)
2. Methylmalonate-semialdehyde dehydrogenase (propanol), EC 1.2.1.87
   Coenzyme A + Nicotinamide adenine dinucleotide + Propanal <-> H+ + Nicotinamide adenine dinucleotide - reduced + Propanoyl-CoA  (cytosol)
   Genes: WP_068753162.1
Subsystem: 1 2 Propanediol Catabolism

1. 2 succinyl 6 hydroxy 2 4 cyclohexadiene 1 carboxylate synthase, EC 2.2.1.9, 2.5.1.64, 4.1.1.71
   2-Oxoglutarate + H+ + Isochorismate -> 2-Succinyl-6-hydroxy-2,4-cyclohexadiene-1-carboxylate + CO2 + Pyruvate  (cytosol)
   Genes: WP_083948329.1
Subsystem: Ubiquinone and other terpenoid-quinone biosynthesis

1. 3-oxoadipyl-CoA thiolase, EC 2.3.1.174
   Coenzyme A + 3-Oxoadipyl-CoA -> Acetyl-CoA + Succinyl-CoA  (cytosol)
   Genes: WP_068752982.1 or WP_068755655.1
Subsystem: Benzoate degradation

1. 4-Aminobutyraldehyde:NAD+ oxidoreductase, EC 1.2.1.3
   4-Aminobutanal + H2O + Nicotinamide adenine dinucleotide phosphate -> 4-Aminobutanoate + 2 H+ + Nicotinamide adenine dinucleotide phosphate - reduced  (cytosol)
   Genes: WP_068755832.1
Subsystem: Urea cycle and metabolism of amino groups

1. Phosphoacetylglucosamine mutase, EC 5.4.2.3
   N-Acetyl-D-glucosamine 6-phosphate <-> N-Acetyl-D-glucosamine 1-phosphate  (cytosol)
   Genes: WP_068756784.1
Subsystem: Aminosugars metabolism

1. Acetolactate decarboxylase, EC 4.1.1.5
   (S)-2-Acetolactate + H+ -> CO2 + R Acetoin  (cytosol)
Subsystem: Carbohydrate Metabolism

1. Adenylate kinase (Inorganic triphosphate), EC 2.7.4.3
   AMP + Inorganic triphosphate <-> ADP + Diphosphate  (cytosol)
   Genes: WP_068756760.1
2. CTP synthase  NH3, EC 6.3.4.2
   ATP + Ammonium + UTP -> ADP + CTP + 2 H+ + Phosphate  (cytosol)
   Genes: WP_068757263.1
Subsystem: Nucleotide Metabolism

1. Adenylate kinase (d form)
   DAMP + DATP <-> 2 DADP  (cytosol)
   Genes: WP_068756760.1
2. Sulfate adenylyltransferase, EC 2.7.7.4
   ATP + H+ + Sulfate -> Adenosine 5'-phosphosulfate + Diphosphate  (cytosol)
   Genes: WP_068753435.1 and WP_068753436.1
Subsystem: Nucleotides

1. Adenosine kinase
   Adenosine + GTP -> AMP + GDP + H+  (cytosol)
   Genes: WP_068758729.1
2. Adenosine kinase
   Adenosine + DGTP -> AMP + DGDP + H+  (cytosol)
   Genes: WP_068758729.1
Subsystem: Purine synthesis

1. 4 amino 5 hydroxymethyl 2 methylpyrimidine synthetase
   5-amino-1-(5-phospho-D-ribosyl)imidazole + 2 H+ -> 4-Amino-5-hydroxymethyl-2-methylpyrimidine + Glycolaldehyde + Phosphate  (cytosol)
Subsystem: Thiamine metabolism

1. Phosphoribosylaminoimidazole carboxylase, EC 4.1.1.21
   5-amino-1-(5-phospho-D-ribosyl)imidazole + CO2 <-> 5-amino-1-(5-phospho-D-ribosyl)imidazole-4-carboxylate + H+  (cytosol)
   Genes: (WP_068758700.1 and WP_083948467.1) or (WP_068758752.1 and WP_083948467.1)
Subsystem: IMP Biosynthesis

1. Aldehyde dehydrogenase  formaldehyde  NAD, EC 1.2.1.46
   Formaldehyde + H2O + Nicotinamide adenine dinucleotide -> Formate + 2 H+ + Nicotinamide adenine dinucleotide - reduced  (cytosol)
   Genes: WP_068756091.1 or WP_068757401.1
2. Formyl coa hydrolase, EC 3.1.2.10
   Formyl-CoA + H2O -> Coenzyme A + Formate + H+  (cytosol)
   Genes: WP_068753308.1
Subsystem: Redox Metabolism

1. S-adenosylmethione:2-demthylmenaquinone methyltransferase (menaquinone 8)
   2-Demethylmenaquinone 8 + S-Adenosyl-L-methionine + H+ -> S-Adenosyl-L-homocysteine + Menaquinol 8  (cytosol)
   Genes: WP_068756619.1
Subsystem: Ubiquinone Biosynthesis

1. Amylose hydrolysis by alpha-1,4-amylase
   199 H2O + Amylose (n=300 repeat units, alpha-1,4-glc) -> 100 D-Glucose + 100 Maltose  (extracellular space)
   Genes: WP_083947873.1
Subsystem: Starch metabolism

1. Betaine-aldehyde dehydrogenase, EC 1.2.1.8
   Betaine aldehyde + H2O + Nicotinamide adenine dinucleotide -> Glycine betaine + 2 H+ + Nicotinamide adenine dinucleotide - reduced  (cytosol)
   Genes: WP_068755271.1
2. Glycine-cleavage complex, EC 1.4.4.2
   Glycine + H+ + Lipoylprotein -> CO2 + S Aminomethyldihydrolipoylprotein  (cytosol)
   Genes: WP_068758554.1
Subsystem: Glycine, serine and threonine metabolism

1. Betaine-aldehyde dehydrogenase, EC 1.2.1.8
   Betaine aldehyde + H2O + Nicotinamide adenine dinucleotide phosphate -> Glycine betaine + 2 H+ + Nicotinamide adenine dinucleotide phosphate - reduced  (cytosol)
   Genes: WP_068755271.1
Subsystem: Alternate Carbon and Nitrogen source, Amines and Polyamines Metabolism

1. Beta-glucosidase, EC 3.2.1.74
   H2O + Cellobiose -> 2 D-Glucose  (cytosol)
   Genes: WP_068755495.1
2. Alpha glucosidase, EC 3.2.1.20
   H2O + Maltose -> 2 D-Glucose  (cytosol)
   Genes: WP_068753024.1
Subsystem: Starch and sucrose metabolism

1. Choline dehydrogenase, EC 1.1.1.1
   Choline + Nicotinamide adenine dinucleotide -> Betaine aldehyde + H+ + Nicotinamide adenine dinucleotide - reduced  (cytosol)
2. NH4OH dissociation
   H+ + Ammonium hydroxide <-> H2O + Ammonium  (cytosol)
Subsystem: Other Amino Acid Metabolism

1. DCTP deaminase, EC 3.5.4.13
   CTP + H+ + H2O -> Ammonium + UTP  (cytosol)
   Genes: WP_068756180.1
2. Pyrimidine-nucleoside phosphorylase (cytosine), EC 2.4.2.2
   Cytosine + Alpha-D-Ribose 1-phosphate -> Cytidine + Phosphate  (cytosol)
Subsystem: Pyrimidine metabolism

1. Dihydroneopterin aldolase
   Dihydroneopterin -> Glycolaldehyde + 2 Amino 4 hydroxy 6 hydroxymethyl 7 8 dihydropteridine  (cytosol)
   Genes: WP_068756255.1
2. PABB, EC 2.6.1.85
   Chorismate + Ammonium -> 4-amino-4-deoxychorismate + H2O  (cytosol)
   Genes: WP_068755307.1
Subsystem: Folate biosynthesis

1. DHORD3, EC 1.3.3.1
   (S)-Dihydroorotate + Menaquinone 6 <-> Orotate + Menaquinol 6  (cytosol)
   Genes: WP_068752929.1
Subsystem: UTP/CTP de novo Synthesis

1. Fatty acid synthase  n C140, EC 2.3.1.85
   Dodecanoate (n-C12:0) + 3 H+ + Malonyl-CoA + 2 Nicotinamide adenine dinucleotide phosphate - reduced -> CO2 + Coenzyme A + H2O + 2 Nicotinamide adenine dinucleotide phosphate + Tetradecanoate (n-C14:0)  (cytosol)
   Genes: WP_068754751.1
Subsystem: Fatty Acid Metabolism

1. Formate dehydrogenase, EC 1.2.1.2
   Formate + Nicotinamide adenine dinucleotide -> CO2 + Nicotinamide adenine dinucleotide - reduced  (cytosol)
   Genes: WP_068755442.1 and WP_068757490.1
Subsystem: Methane metabolism

1. FRDO, EC 1.18.1.2
   Nicotinamide adenine dinucleotide phosphate + Reduced ferredoxin <-> H+ + Nicotinamide adenine dinucleotide phosphate - reduced + Oxidized ferredoxin  (cytosol)
   Genes: WP_068756671.1 and WP_068756673.1
Subsystem: Respiratory chain

1. Glycine cleavage complex, EC 2.1.2.10
   5,6,7,8-Tetrahydrofolate + S Aminomethyldihydrolipoylprotein -> 5,10-Methylenetetrahydrofolate + Ammonium + Dihydrolipolprotein  (cytosol)
   Genes: WP_068758297.1 or (WP_068756085.1 and WP_068758298.1)
Subsystem: One carbon pool by folate

1. Beta-glucuronidase (tryptophanyl)
   H2O + Tryptophanyl-beta-D-glucuronide -> D-Glucuronate + H+ + L-Tryptophan  (cytosol)
2. Glucuronosyltransferase (tryptophanyl)
   L-Tryptophan + UDP-D-glucuronate <-> UDP + Tryptophanyl-beta-D-glucuronide  (cytosol)
Subsystem: Galactose metabolism

1. Glycolate oxidase, EC 1.1.3.15
   Glycolate + O2 -> Glyoxylate + Hydrogen peroxide  (cytosol)
   Genes: WP_068756349.1 or WP_068756903.1 or WP_083948439.1
2. Glyoxylate oxidase
   Glyoxylate + H2O + Nicotinamide adenine dinucleotide -> 2 H+ + Nicotinamide adenine dinucleotide - reduced + Oxalate  (cytosol)
   Genes: WP_068755832.1 or WP_068756091.1
Subsystem: Glyoxylate and dicarboxylate metabolism

1. Glycogen hydrolysis by samylases
   1124 H2O + Glycogen (n=1500 repeat units) (glc alpha 1,4/6 glc) -> 750 D-Glucose + 375 Maltose  (extracellular space)
   Genes: WP_083947873.1
Subsystem: Glycogen Metabolism

1. Glyoxalase I; Ni-dependent, EC 4.4.1.5
   (R)-S-Lactoylglutathione <-> Reduced glutathione + Methylglyoxal  (cytosol)
Subsystem: Calvin cycle/Pentose phosphate pathway

1. HSDx, EC 1.1.1.3
   L-Homoserine + Nicotinamide adenine dinucleotide <-> L-Aspartate 4-semialdehyde + H+ + Nicotinamide adenine dinucleotide - reduced  (cytosol)
   Genes: WP_068758397.1
Subsystem: Glycine, serine, alanine, and threonine metabolism

1. B-ketoacyl synthetase (palmitate, n-C16:0), EC 2.3.1.85
   Acetyl-CoA + 20 H+ + 7 Malonyl-CoA + 14 Nicotinamide adenine dinucleotide phosphate - reduced -> 7 CO2 + 8 Coenzyme A + 6 H2O + Hexadecanoate (n-C16:0) + 14 Nicotinamide adenine dinucleotide phosphate  (cytosol)
   Genes: WP_068754206.1 and WP_068754747.1
Subsystem: Fatty acid elongation

1. Potassium transport out via proton antiport
   Potassium [cytosol] + H+ [extracellular space] -> H+ [cytosol] + Potassium [extracellular space]
   Genes: WP_068753512.1 or WP_068753515.1 or WP_068753522.1 or WP_068754490.1 or WP_068757848.1
2. Nitrite transport, extracellular
   Nitrite [cytosol] -> Nitrite [extracellular space]
   Genes: WP_068755357.1
Subsystem: Channel-type facilitator

1. Mannose 1 phosphate guanylyltransferase, EC 2.7.7.13
   GTP + H+ + D-Mannose 1-phosphate -> GDP-D-mannose + Diphosphate  (cytosol)
   Genes: WP_068758058.1 or WP_068758551.1
2. D sorbitol dehydrogenase  D fructose producing, EC 1.1.1.15
   Nicotinamide adenine dinucleotide + D-Sorbitol -> D-Fructose + H+ + Nicotinamide adenine dinucleotide - reduced  (cytosol)
Subsystem: Fructose and mannose metabolism

1. Myo Inositol 1 phosphate synthase, EC 5.5.1.4
   D-Glucose 6-phosphate -> 1D-myo-Inositol 1-phosphate  (cytosol)
   Genes: WP_068754265.1
Subsystem: Inositol phosphate metabolism

1. Methylmalonate-semialdehyde dehydrogenase (malonic semialdehyde), EC 1.2.1.27
   Coenzyme A + Malonate semialdehyde + Nicotinamide adenine dinucleotide -> Acetyl-CoA + CO2 + Nicotinamide adenine dinucleotide - reduced  (cytosol)
   Genes: WP_068753162.1
Subsystem: Inositol Metabolism

1. MOTS
   Maltoheptaose -> Maltooligosyltrehalose  (cytosol)
   Genes: WP_068755416.1
2. MOTH
   H2O + Maltooligosyltrehalose -> Maltopentaose + Trehalose  (cytosol)
Subsystem: Sugar Metabolism

1. Nicotinate-mononucleotide adenylyltransferase, EC 6.3.5.1
   ATP + Deamino-NAD+ + L-Glutamine + H2O -> AMP + L-Glutamate + H+ + Nicotinamide adenine dinucleotide + Diphosphate  (cytosol)
   Genes: WP_083947822.1
2. Purine nucleoside phosphorylase, EC 2.4.2.1
   Phosphate + N Ribosylnicotinamide C11H15N2O5 <-> H+ + Nicotinamide + Alpha-D-Ribose 1-phosphate  (cytosol)
Subsystem: NAD Metabolism

1. NAPRTase, EC 2.4.2.11
   H+ + Nicotinate + 5-Phospho-alpha-D-ribose 1-diphosphate -> Nicotinate D-ribonucleotide + Diphosphate  (cytosol)
   Genes: WP_068758443.1
Subsystem: Nicotinate and nicotinamide metabolism

1. Ammomnium proton dissociation
   H+ + Ammonia <-> Ammonium  (cytosol)
   Genes: none (spontaneous)
Subsystem: Other

1. Nucleoside-triphosphatase (ATP), EC 3.6.4.9
   ATP + H2O -> ADP + H+ + Phosphate  (cytosol)
   Genes: WP_068753294.1 or WP_068753764.1 or WP_083948225.1
2. ATP maintenance requirement, EC 3.6.1.15, 3.6.1.3, 3.6.1.5
   ATP + H2O -> ADP + H+ + Phosphate  (cytosol)
   Genes: none (spontaneous)
Subsystem: Biomass and maintenance functions

1. Ornithine transaminase, EC 2.6.1.13
   2-Oxoglutarate + L Ornithine -> L-Glutamate + L-Glutamate 5-semialdehyde  (cytosol)
   Genes: WP_068758205.1
2. 5 deoxyribos 5 ylhomocysteinase, EC 4.4.1.21
   H2O + S-Ribosyl-L-homocysteine -> L-Homocysteine + D-Ribose  (cytosol)
Subsystem: Amino acids and related molecules

1. Pyridoxal-5-phosphate synthase
   Glyceraldehyde 3-phosphate + L-Glutamine + Alpha-D-Ribose 5-phosphate -> L-Glutamate + H+ + 3 H2O + Phosphate + Pyridoxal 5'-phosphate  (cytosol)
   Genes: WP_068757914.1 and WP_068757916.1
2. Ornithine transacetylase, EC 2.3.1.35
   N2-Acetyl-L-ornithine + L-Glutamate <-> N-Acetyl-L-glutamate + Ornithine  (cytosol)
   Genes: WP_068758000.1 or WP_068758715.1
Subsystem: Amino Acid Metabolism

1. OXACOAL, EC 6.2.1.8
   ATP + Coenzyme A + Oxalate -> AMP + Oxalyl-CoA + Diphosphate  (cytosol)
Subsystem: Glyoxylate Metabolism

1. Oxalate decarboxylase, EC 4.1.1.2
   H+ + Oxalate -> CO2 + Formate  (cytosol)
Subsystem: Photorespiration/Glyoxylate Degredation

1. Pyruvate dehydrogenase (lipoamide), EC 1.2.4.1
   H+ + Pyruvate + Lipoamide -> CO2 + S-Acetyldihydrolipoamide  (cytosol)
   Genes: WP_068753801.1 and WP_068753803.1
2. Pyruvate dehydrogenase (dihydrolipoamide) reversible, EC 2.3.1.12
   Coenzyme A + S-Acetyldihydrolipoamide <-> Acetyl-CoA + Dihydrolipoamide  (cytosol)
   Genes: WP_068753799.1
Subsystem: Gluconeogenesis

1. Polyphosphate kinase
   ATP + Diphosphate -> ADP + Inorganic triphosphate  (cytosol)
   Genes: WP_083947903.1
Subsystem: Respiration

1. 4'-Phosphopantothenate:L-cysteine ligase, EC 6.3.2.5
   D-4'-Phosphopantothenate + ATP + L-Cysteine -> N-((R)-4-Phosphopantothenoyl)-L-cysteine + AMP + H+ + Diphosphate  (cytosol)
   Genes: WP_068756997.1
Subsystem: CoA Biosynthesis

1. Pyridoxine oxidase, EC 1.4.3.5
   O2 + Pyridoxine -> Hydrogen peroxide + Pyridoxal  (cytosol)
   Genes: WP_068753698.1 or WP_068756289.1
Subsystem: Vitamin B6 metabolism

1. Pyridoxal oxidase, EC 1.4.3.5
   2 Hydrogen peroxide + Pyridoxamine -> 2 H2O + Ammonium + 0.5 O2 + Pyridoxal  (cytosol)
   Genes: WP_068753698.1
Subsystem: Pyridoxine Metabolism

1. Raffinose hydrolase, EC 3.2.1.26
   H2O + Raffinose -> D-Fructose + Melibiose  (periplasm)
Subsystem: Alternate Carbon source

1. D sorbitol transport in via proton symport
   H+ [extracellular space] + D-Sorbitol [extracellular space] -> H+ [cytosol] + D-Sorbitol [cytosol]
   Genes: WP_068758601.1
Subsystem: Secondary transporters

1. SHCHCS
   Isochorismate + Succinic semialdehyde -> 2-Succinyl-6-hydroxy-2,4-cyclohexadiene-1-carboxylate + Pyruvate  (cytosol)
   Genes: WP_083948329.1
2. SHCHF2
   Fe2+ + Sirohydrochlorin 2 -> 2 H+ + Siroheme  (cytosol)
   Genes: WP_068758038.1
Subsystem: Cofactor Metabolism

1. Succinyl-coA reductase (NADPH), EC 1.2.1.76
   H+ + Nicotinamide adenine dinucleotide phosphate - reduced + Succinyl-CoA <-> Coenzyme A + Nicotinamide adenine dinucleotide phosphate + Succinic semialdehyde  (cytosol)
   Genes: WP_068756019.1
Subsystem: Oxidoreduction of electron transfer metabolites

1. Hydrogen peroxide reductase (thioredoxin), EC 1.11.1.16
   Hydrogen peroxide + Reduced thioredoxin -> 2 H2O + Oxidized thioredoxin  (cytosol)
   Genes: WP_068756504.1 or (WP_068753822.1 and WP_068758306.1) or (WP_068754236.1 and WP_068758306.1)
Subsystem: Cofactor and Prosthetic Group Metabolism

1. Tryptophan transaminase, EC 2.6.1.27
   2-Oxoglutarate + L-Tryptophan <-> L-Glutamate + Indolepyruvate  (cytosol)
   Genes: WP_068755398.1 or WP_068756073.1 or WP_068758201.1
Subsystem: Tryptophan metabolism

1. Urea transport via ABC system (periplasm)
   ATP [cytosol] + H2O [cytosol] + Urea [periplasm] -> ADP [cytosol] + H+ [cytosol] + Phosphate [cytosol] + Urea [cytosol]
   Genes: WP_068755602.1 and WP_068755968.1 and WP_068755974.1 and WP_068757610.1 and WP_083948058.1
Subsystem: Transport, ABC system

1. Toluene monooxygenase  pWW0, EC 1.14.13, 1.14.13.
   H+ + Nicotinamide adenine dinucleotide - reduced + O2 + Toluene -> H2O + Nicotinamide adenine dinucleotide + Benzyl alcohol  (cytosol)
Subsystem: Aromatic Compounds Degradation, Toluene Pathway